One subsystem of EMBL GEMs Mycobacterium gordonae DSM 44160, a genome-scale metabolic model of Mycobacterium gordonae DSM 44160: 4 reactions and 1 gene.
The model file names no subsystems; reactions are grouped by the subsystem or pathway that their identifiers have in BiGG, VMH, KEGG or MetaCyc, so a group may be only a fragment of its pathway.

1. DCPDPS
   Farnesyl diphosphate + 7 Isopentenyl diphosphate -> 7 Diphosphate + (E,E,E,E,E,E,E,Z,Z) Decaprenyl diphosphate  (cytosol)

2. UDPDPS2
   Isopentenyl diphosphate + (E,E,E,E,E,E,E,Z,Z) Decaprenyl diphosphate -> Diphosphate + Undecaprenyl diphosphate  (cytosol)
   Genes: WP_069435551.1

3. Decaprenyl synthase, EC 2.5.1.91
   Farnesyl diphosphate + 7 Isopentenyl diphosphate -> 7 Diphosphate + All trans Decaprenyl diphosphate  (cytosol)

4. Undecaprenyl-diphosphate synthase
   Isopentenyl diphosphate + All trans Decaprenyl diphosphate -> Diphosphate + Undecaprenyl diphosphate  (cytosol)
   Genes: WP_069435551.1

Subsystem: Polyprenyl Metabolism